A KEGG organism pathway
Organism: Enterococcus cecorum (Prokaryotes > Bacteria > Bacilli > Enterococcus)
Projected from a reference pathway through KEGG orthologs, so not all of it need apply to this organism.

Genes:
- wecA (NCTC12421_00682): glycosyl transferase, group 4 family protein [K02851; EC 2.7.8.33, 2.7.8.35]

This pathway is O-Antigen repeat unit biosynthesis - Enterococcus cecorum.
KEGG pathway ecec00542
Class: Metabolism > Glycan biosynthesis and metabolism
